AGORA2 Lascolabacillus massiliensis DSM 100190: Vitamin B6 metabolism
Organism: Lascolabacillus massiliensis DSM 100190
10 reactions and 7 genes.
Reactions are grouped by the subsystem they have in other AGORA2 strains.

1. Erythronate 4-phosphate (4per) dehydrogenase, EC 1.1.1.290
   4-Phospho-D-erythronate + NAD+ ⇌ H+ + NADH + 2-Oxo-3-hydroxy-4-phosphobutanoate  (cytoplasm)
   Genes: BN1354_RS03985

2. O-Phospho-4-hydroxy-L-threonine:2-oxoglutarate aminotransferase, EC 2.6.1.52
   L-glutamate + 2-Oxo-3-hydroxy-4-phosphobutanoate ⇌ 2-Oxoglutarate + O-Phospho-4-hydroxy-L-threonine  (cytoplasm)
   Genes: BN1354_RS07655

3. 4-Hydroxy-L-threonine synthase, EC 4.2.3.1
   H2O + O-Phospho-4-hydroxy-L-threonine → 4-Hydroxy-L-threonine + phosphate  (cytoplasm)
   Genes: BN1354_RS10535

4. NAD-dependent threonine 4-phosphate dehydrogenase, EC 1.1.1.262
   NAD+ + O-Phospho-4-hydroxy-L-threonine ⇌ 2-Amino-3-oxo-4-phosphonooxybutyrate + H+ + NADH  (cytoplasm)
   Genes: BN1354_RS05830

5. 4-(phosphonooxy)threonine:NAD oxidoreductase
   NAD+ + O-Phospho-4-hydroxy-L-threonine ⇌ 3-Amino-2-oxopropyl phosphate + CO2 + NADH  (cytoplasm)
   Genes: BN1354_RS05830

6. pyridoxine 5-phosphate synthase, EC 2.6.99.2
   3-Amino-2-oxopropyl phosphate + 1-deoxy-D-xylulose 5-phosphate → 2 H2O + H+ + Pyridoxine 5-phosphate + phosphate  (cytoplasm)
   Genes: BN1354_RS01605

7. Pyridoxine 5-Phosphate Oxidase, EC 1.4.3.5
   O2 + Pyridoxine 5-phosphate → Hydrogen peroxide + Pyridoxal 5-phosphate  (cytoplasm)
   Genes: BN1354_RS10870 or BN1354_RS07035

8. pyridoxine 5-phosphate oxidase (anaerboic, EC 1.4.3.5
   NAD+ + Pyridoxine 5-phosphate → H+ + NADH + Pyridoxal 5-phosphate  (cytoplasm)

9. Pyridoxamine 5-Phosphate Oxidase, EC 1.4.3.5
   H2O + O2 + Pyridoxamine 5-phosphate → Hydrogen peroxide + Ammonium + Pyridoxal 5-phosphate  (cytoplasm)
   Genes: BN1354_RS07035 or BN1354_RS10870

10. Pyridoxal Kinase, EC 2.7.1.35
   ATP + Pyridoxal → ADP + H+ + Pyridoxal 5-phosphate  (cytoplasm)